EMBL GEMs Paracoccus aminophilus JCM 7686: Glycine, serine, alanine, and threonine metabolism
Organism: Paracoccus aminophilus JCM 7686
3 reactions and 3 genes.
The model file names no subsystems; reactions are grouped by the subsystem or pathway that their identifiers have in BiGG, VMH, KEGG or MetaCyc, so a group may be only a fragment of its pathway.

- L-Homoserine + NAD+ ⇌ L-Aspartate 4-semialdehyde + H+ + NADH in the cytosol. HSDx (EC 1.1.1.3), encoded by WP_020950654.1.
- L-Allo-threonine → Acetaldehyde + Glycine in the cytosol. L-allo-Threonine Aldolase (EC 4.1.2.5), encoded by WP_020950122.1 or WP_020951464.1.
- L-Threonine → Acetaldehyde + Glycine in the cytosol. Threonine aldolase (EC 4.1.2.5), encoded by WP_020950122.1 or WP_020951464.1.

Genes: WP_020950654.1, WP_020950122.1, WP_020951464.1